Myo-inositol biosynthesis in Crypturellus undulatus

Class: Polyol metabolism. Proteins placed by automatic annotation (unreviewed entries).

Sub-pathway: myo-inositol from D-glucose 6-phosphate
Step 2 of 2: inositol-phosphate phosphatase (EC 3.1.3.25). Genes: Impa2 (CRYUND_R09426, A0A7K4L685)
  a myo-inositol phosphate + H2O = myo-inositol + phosphate [RHEA:24056]

Not placed at a step:
Other members. Genes: Impa1 (CRYUND_R04582, A0A7K4L2D4)
